Membrane Lipid Metabolism in Algibacter lectus DSM 15365
Subsystem of EMBL GEMs Algibacter lectus DSM 15365, a genome-scale metabolic model of Algibacter lectus DSM 15365. It holds 42 reactions and 19 genes.
The model file names no subsystems; reactions are grouped by the subsystem or pathway that their identifiers have in BiGG, VMH, KEGG or MetaCyc, so a group may be only a fragment of its pathway.

- 3-Oxododecanoyl-CoA + Coenzyme A => Acetyl-CoA + Decanoyl-CoA (n-C10:0CoA) in the cytosol. Acetyl-CoA C-acyltransferase (decanoyl-CoA) (r) (EC 2.3.1.9), encoded by WP_074937904.1.
- 2 Acetyl-CoA <=> Acetoacetyl-CoA + Coenzyme A in the cytosol. Acetyl-CoA C-acetyltransferase (EC 2.3.1.9), encoded by WP_074936293.1 or WP_074937904.1.
- Acetoacetyl-CoA + H+ + Nicotinamide adenine dinucleotide - reduced <=> (S)-3-Hydroxybutanoyl-CoA + Nicotinamide adenine dinucleotide in the cytosol. 3-hydroxyacyl-CoA dehydrogenase (acetoacetyl-CoA) (EC 1.1.1.35), encoded by WP_074936071.1.
- (S)-3-Hydroxybutanoyl-CoA <=> Crotonoyl-CoA + H2O in the cytosol. 3-hydroxyacyl-CoA dehydratase (3-hydroxybutanoyl-CoA) (EC 4.2.1.55), encoded by WP_074937413.1.
- Butanoyl-CoA + Flavin adenine dinucleotide oxidized <=> Crotonoyl-CoA + Flavin adenine dinucleotide reduced in the cytosol. Acyl-CoA dehydrogenase (butanoyl-CoA) (EC 1.3.99.3), encoded by WP_042499239.1.
- Acetyl-CoA + Butanoyl-CoA <=> 3-Oxohexanoyl-CoA + Coenzyme A in the cytosol. Acetyl-CoA C-acyltransferase (butanoyl-CoA) (r) (EC 2.3.1.9), encoded by WP_074937904.1.
- 3-Oxohexanoyl-CoA + H+ + Nicotinamide adenine dinucleotide - reduced <=> (S)-3-Hydroxyhexanoyl-CoA + Nicotinamide adenine dinucleotide in the cytosol. 3-hydroxyacyl-CoA dehydrogenase (3-oxohexanoyl-CoA) (EC 1.1.1.35), encoded by WP_074936071.1 or WP_074937901.1.
- (S)-3-Hydroxyhexanoyl-CoA <=> H2O + Trans-Hex-2-enoyl-CoA in the cytosol. 3-hydroxyacyl-CoA dehydratase (3-hydroxyhexanoyl-CoA) (EC 4.2.1.74), encoded by WP_074937413.1.
- Flavin adenine dinucleotide oxidized + Hexanoyl-CoA (n-C6:0CoA) <=> Flavin adenine dinucleotide reduced + Trans-Hex-2-enoyl-CoA in the cytosol. Acyl-CoA dehydrogenase (hexanoyl-CoA) (EC 1.3.99.3), encoded by WP_042499239.1.
- Acetyl-CoA + Hexanoyl-CoA (n-C6:0CoA) <=> 3-Oxooctanoyl-CoA + Coenzyme A in the cytosol. Acetyl-CoA C-acyltransferase (hexanoyl-CoA) (r) (EC 2.3.1.9), encoded by WP_074937904.1.
- 3-Oxooctanoyl-CoA + H+ + Nicotinamide adenine dinucleotide - reduced <=> (S)-3-Hydroxyoctanoyl-CoA + Nicotinamide adenine dinucleotide in the cytosol. 3-hydroxyacyl-CoA dehydrogenase (3-oxooctanoyl-CoA) (EC 1.1.1.35), encoded by WP_074936071.1 or WP_074937901.1.
- (S)-3-Hydroxyoctanoyl-CoA <=> H2O + Trans-Oct-2-enoyl-CoA in the cytosol. 3-hydroxyacyl-CoA dehydratase (3-hydroxyoctanoyl-CoA) (EC 4.2.1.74), encoded by WP_074937413.1.
- Flavin adenine dinucleotide oxidized + Octanoyl-CoA (n-C8:0CoA) <=> Flavin adenine dinucleotide reduced + Trans-Oct-2-enoyl-CoA in the cytosol. Acyl-CoA dehydrogenase (octanoyl-CoA) (EC 1.3.99.3), encoded by WP_042499239.1.
- Acetyl-CoA + Octanoyl-CoA (n-C8:0CoA) <=> 3-Oxodecanoyl-CoA + Coenzyme A in the cytosol. Acetyl-CoA C-acyltransferase (octanoyl-CoA) (r) (EC 2.3.1.9), encoded by WP_074937904.1.
- 3-Oxodecanoyl-CoA + H+ + Nicotinamide adenine dinucleotide - reduced <=> (S)-3-Hydroxydecanoyl-CoA + Nicotinamide adenine dinucleotide in the cytosol. 3-hydroxyacyl-CoA dehydrogenase (3-oxodecanoyl-CoA) (EC 1.1.1.35), encoded by WP_074936071.1 or WP_074937901.1.
- (S)-3-Hydroxydecanoyl-CoA <=> Trans-Dec-2-enoyl-CoA + H2O in the cytosol. 3-hydroxyacyl-CoA dehydratase (3-hydroxydecanoyl-CoA) (EC 4.2.1.74), encoded by WP_074937413.1.
- Decanoyl-CoA (n-C10:0CoA) + Flavin adenine dinucleotide oxidized <=> Trans-Dec-2-enoyl-CoA + Flavin adenine dinucleotide reduced in the cytosol. Acyl-CoA dehydrogenase (decanoyl-CoA) (EC 1.3.99.3), encoded by WP_042499239.1.
- Acetyl-CoA + Dodecanoyl-CoA (n-C12:0CoA) <=> 3-Oxotetradecanoyl-CoA + Coenzyme A in the cytosol. Acetyl-CoA C-acyltransferase (dodecanoyl-CoA) (r) (EC 2.3.1.9), encoded by WP_074937904.1.
- 3-Oxotetradecanoyl-CoA + H+ + Nicotinamide adenine dinucleotide - reduced <=> (S)-3-Hydroxytetradecanoyl-CoA + Nicotinamide adenine dinucleotide in the cytosol. 3-hydroxyacyl-CoA dehydrogenase (3-oxotetradecanoyl-CoA) (EC 1.1.1.35), encoded by WP_074936071.1 or WP_074937901.1.
- (S)-3-Hydroxytetradecanoyl-CoA <=> H2O + Trans-Tetradec-2-enoyl-CoA in the cytosol. 3-hydroxyacyl-CoA dehydratase (3-hydroxytetradecanoyl-CoA) (EC 4.2.1.74), encoded by WP_074937413.1.
- Flavin adenine dinucleotide oxidized + Tetradecanoyl-CoA (n-C14:0CoA) <=> Flavin adenine dinucleotide reduced + Trans-Tetradec-2-enoyl-CoA in the cytosol. Acyl-CoA dehydrogenase (tetradecanoyl-CoA) (EC 1.3.99.3), encoded by WP_042499239.1.
- Tetradecenoyl-CoA (n-C14:1CoA) <=> Trans-Tetradec-2-enoyl-CoA in the cytosol. 3-cis-2-trans-enoyl-CoA isomerase (EC 5.3.3.8), encoded by WP_074937413.1.
- Acetyl-CoA + Tetradecanoyl-CoA (n-C14:0CoA) <=> 3-Oxohexadecanoyl-CoA + Coenzyme A in the cytosol. Acetyl-CoA C-acyltransferase (tetradecanoyl-CoA) (r) (EC 2.3.1.9), encoded by WP_074937904.1.
- 3-Oxohexadecanoyl-CoA + H+ + Nicotinamide adenine dinucleotide - reduced <=> (S)-3-Hydroxyhexadecanoyl-CoA + Nicotinamide adenine dinucleotide in the cytosol. 3-hydroxyacyl-CoA dehydrogenase (3-oxohexadecanoyl-CoA) (EC 1.1.1.35), encoded by WP_074936071.1 or WP_074937901.1.
- (S)-3-Hydroxyhexadecanoyl-CoA <=> H2O + Trans-Hexadec-2-enoyl-CoA in the cytosol. 3-hydroxyacyl-CoA dehydratase (3-hydroxyhexadecanoyl-CoA) (EC 4.2.1.74), encoded by WP_074937413.1.
- Flavin adenine dinucleotide oxidized + Palmitoyl-CoA (n-C16:0CoA) <=> Flavin adenine dinucleotide reduced + Trans-Hexadec-2-enoyl-CoA in the cytosol. Acyl-CoA dehydrogenase (hexadecanoyl-CoA) (EC 1.3.99.3), encoded by WP_042499239.1.
- Hexadecenoyl-CoA (n-C16:1CoA) <=> Trans-Hexadec-2-enoyl-CoA in the cytosol. 3-cis-2-trans-enoyl-CoA isomerase (EC 5.3.3.8), encoded by WP_074937413.1.
- 3-Oxooctadecanoyl-CoA + Coenzyme A <=> Acetyl-CoA + Palmitoyl-CoA (n-C16:0CoA) in the cytosol. Acetyl-CoA acyltransferase (hexadecanoyl-CoA), (r), no gene assigned.
- Acetyl-CoA + ATP + Bicarbonate => ADP + H+ + Malonyl-CoA + Phosphate in the cytosol. Acetyl-CoA carboxylase (EC 6.4.1.2), encoded by (WP_042502412.1 and DFQ06_RS12655 and accD and accC) or (WP_042502412.1 and DFQ06_RS12655 and accD and accC).
- Acyl carrier protein + Malonyl-CoA <=> Coenzyme A + Malonyl-[acyl-carrier protein] in the cytosol. Malonyl-CoA-ACP transacylase (EC 2.3.1.86), encoded by WP_042502647.1.
- Acetyl-ACP + H+ + Malonyl-[acyl-carrier protein] => Acyl carrier protein + Acetoacetyl-ACP + CO2 in the cytosol. Beta-ketoacyl-ACP synthase (EC 2.3.1.86), encoded by DFQ06_RS10005 or fabF or (fabF and DFQ06_RS08870).
- Acyl carrier protein + Acetyl-CoA <=> Acetyl-ACP + Coenzyme A in the cytosol. Acetyl-CoA ACP transacylase (EC 2.3.1.86), encoded by DFQ06_RS10005 or fabF or DFQ06_RS00310 or DFQ06_RS08870 or (DFQ06_RS11380 and DFQ06_RS00310).
- Acetyl-CoA + H+ + Malonyl-[acyl-carrier protein] => Acetoacetyl-ACP + CO2 + Coenzyme A in the cytosol. Beta-ketoacyl-ACP synthase (2) (EC 2.3.1.180), encoded by DFQ06_RS10005 or fabF or DFQ06_RS00310 or DFQ06_RS08870 or (fabF and DFQ06_RS08870).
- Dodecanoyl-ACP (n-C12:0ACP) + 2 H+ + Malonyl-[acyl-carrier protein] + Nicotinamide adenine dinucleotide phosphate - reduced => (R)-3-Hydroxytetradecanoyl-[acyl-carrier protein] + Acyl carrier protein + CO2 + Nicotinamide adenine dinucleotide phosphate in the cytosol. 3-hydroxy-myristoyl-ACP synthesis, encoded by (fabG and fabF) or (fabG and fabF and DFQ06_RS08870) or (DFQ06_RS12570 and fabF and DFQ06_RS08870) or (fabF and DFQ06_RS08870 and WP_074938022.1).
- H+ + Malonyl-[acyl-carrier protein] => Acetyl-ACP + CO2 in the cytosol. Malonyl-ACP decarboxylase (EC 4.1.1.87), encoded by DFQ06_RS10005 or fabF.
- Dodecanoyl-CoA (n-C12:0CoA) + Flavin adenine dinucleotide oxidized => Trans-Dodec-2-enoyl-CoA + Flavin adenine dinucleotide reduced in the cytosol. Acyl-CoA dehydrogenase (dodecanoyl-CoA) (EC 1.3.99.3), encoded by WP_042499239.1.
- (S)-3-Hydroxydodecanoyl-CoA <=> Trans-Dodec-2-enoyl-CoA + H2O in the cytosol. 3-hydroxyacyl-CoA dehydratase (3-hydroxydodecanoyl-CoA) (EC 4.2.1.74), encoded by WP_074937413.1.
- Flavin adenine dinucleotide oxidized + Stearoyl-CoA (n-C18:0CoA) <=> Flavin adenine dinucleotide reduced + Trans-Octadec-2-enoyl-CoA in the cytosol. Acyl-CoA dehydrogenase (octadecanoyl-CoA), encoded by WP_042499239.1.
- Octadecenoyl-CoA (n-C18:1CoA) <=> Trans-Octadec-2-enoyl-CoA in the cytosol. 3-cis-2-trans-enoyl-CoA isomerase (EC 5.3.3.8), encoded by WP_074937413.1.
- (S)-3-Hydroxyoctadecanoyl-CoA <=> H2O + Trans-Octadec-2-enoyl-CoA in the cytosol. 3-hydroxyacyl-CoA dehydratase (3-hydroxyoctadecanoyl-CoA) (EC 4.2.1.134), encoded by WP_074937413.1.
- 3-Oxododecanoyl-CoA + H+ + Nicotinamide adenine dinucleotide - reduced <=> (S)-3-Hydroxydodecanoyl-CoA + Nicotinamide adenine dinucleotide in the cytosol. 3-hydroxyacyl-CoA dehydrogenase (3-oxododecanoyl-CoA) (EC 1.1.1.35), encoded by WP_074936071.1 or WP_074937901.1.
- 3-Oxooctadecanoyl-CoA + H+ + Nicotinamide adenine dinucleotide - reduced <=> (S)-3-Hydroxyoctadecanoyl-CoA + Nicotinamide adenine dinucleotide in the cytosol. 3-hydroxyacyl-CoA dehydrogenase (3-oxooctadecanoyl-CoA), peroxisomal (EC 1.1.1.35), encoded by WP_074936071.1.

Genes: WP_074936293.1, WP_074937904.1, WP_042502412.1, DFQ06_RS12655, accD, accC, WP_042499239.1, DFQ06_RS10005, fabF, DFQ06_RS00310, DFQ06_RS08870, DFQ06_RS11380, WP_074937413.1, WP_074936071.1, WP_074937901.1, fabG, DFQ06_RS12570, WP_074938022.1, WP_042502647.1